Fatty acid reduction for biolumincescence in Pseudomonas kribbensis

Class: Lipid metabolism. Proteins placed by automatic annotation (unreviewed entries).

Member: long-chain-fatty-acyl-CoA reductase (EC 1.2.1.50). Genes: DLD99_13475 (A0A345RQ72)
  a long-chain fatty aldehyde + NADP(+) + CoA = a long-chain fatty acyl-CoA + NADPH + H(+) [RHEA:15437]
